Organism: Oryza sativa Japonica Group
Source: MapMan bin assignment (MapMan store resource 541)

Genes assigned to this bin (5):
- LOC4346527 (beta-fructofuranosidase, insoluble isoenzyme 7-like)
- LOC4335790 (beta-fructofuranosidase, insoluble isoenzyme 2-like)
- LOC4324001 (beta-fructofuranosidase, insoluble isoenzyme 4-like)
- LOC4335789 (beta-fructofuranosidase, insoluble isoenzyme 3-like)
- LOC4337312 (beta-fructofuranosidase, insoluble isoenzyme 6-like)

MapMan bin: Carbohydrate metabolism > sucrose metabolism > degradation > invertase activities > cell wall acid beta-fructofuranosidase (CWIN)
Identifier: 3.1.4.1.1
Parent bin: Carbohydrate metabolism > sucrose metabolism > degradation > invertase activities
